Organism: Burkholderia singularis. Proteins placed by automatic annotation (unreviewed entries).

Sub-pathway: 5-oxo-4,5-dihydro-2-furylacetate from catechol
Step 1 of 3: catechol 1,2-dioxygenase (EC 1.13.11.1). Genes: WS67_20840 (A0A118DM87)
  catechol + O2 = cis,cis-muconate + 2 H(+) [RHEA:23852]
Step 3 of 3: muconolactone Delta-isomerase (EC 5.3.3.4). Genes: WS67_20845 (A0A103DXI3)
  (S)-muconolactone = (4,5-dihydro-5-oxofuran-2-yl)-acetate [RHEA:12348]

Pathway: beta-ketoadipate pathway (aromatic compound metabolism) in Burkholderia singularis.
